linoleate biosynthesis I (plants)

Organism: Zea mays NC350
Source: MaizeGDB_E2P2_NC350 E2P2 pathway table (computationally predicted pathway/genome database)

Identifier: PWY-5995
Pathway class: Linoleate Biosynthesis
Linked pathways: oleoyl-CoA -> oleate biosynthesis I (plants); a [glycerolipid]-linoleate -> α-linolenate biosynthesis I (plants and red algae)
Evidence in the reference record: curator inference

Summary (from the reference record of this pathway):
Linoleate (18:2) is a polyunsaturated fatty acid that is abundant in many vegetable oils, especially safflower and sunflower oils. It is an essential dietary requirement for all mammals that lack the delta12 desaturase that produces it. Linolenate (18:3), a further desaturated form from linoleate is the precursor of plant hormone jasmonic acids. Linoleate is derived from oleate (18:1). The second double bound was inserted after oleate is attached to lipids (see glycolipid desaturation, phospholipid desaturation). As depicted here, free oleate after released from oleoyl-[acp], is activated as oleoyl-CoA. Oleoyl-CoA is then incorporated into lipids and is further desaturated to linoleoyl groups.

Reactions in order:
1. oleoyl-CoA + a glycerolipid <=> a [glycerolipid]-oleate + coenzyme A (EC 2.3.1.23; RXN-9670)
   enzyme: 1-acylglycerophosphocholine O-acyltransferase, encoded by Zm00036ab256360, Zm00036ab374850, Zm00036ab445680
2. a [glycerolipid]-oleate + 2 reduced ferredoxin [iron-sulfur] cluster + dioxygen + 2 H+ => a [glycerolipid]-linoleate + 2 oxidized ferredoxin [iron-sulfur] cluster + 2 H2O (EC 1.14.19.23; RXN-16036)
   enzyme: acyl-lipid (n+3)-(Z)-desaturase (ferredoxin), encoded by Zm00036ab042230
3. a [glycerolipid]-oleate + 2 ferrocytochrome b5 + dioxygen + 2 H+ => a [glycerolipid]-linoleate + 2 ferricytochrome b5 + 2 H2O (EC 1.14.19.22; RXN-9669)
   no enzyme is linked to this step in the database
   follows step 1
4. a [glycerolipid]-linoleate + coenzyme A => linoleoyl-CoA + a glycerolipid (EC 2.3.1.23; RXN-16045)
   no enzyme is linked to this step in the database
   follows step 2

Genes (4): Zm00036ab256360, Zm00036ab374850, Zm00036ab445680, Zm00036ab042230
